Pathway: Bacterial secretion system - Thermoanaerobacterium saccharolyticum
KEGG pathway tsh03070
Organism: Thermoanaerobacterium saccharolyticum (Prokaryotes > Bacteria > Clostridia > Thermoanaerobacterium)
Projected from a reference pathway through KEGG orthologs, so not all of it need apply to this organism.
Class: Environmental Information Processing > Membrane transport

[Genes]
* Tsac_1690: protein-export membrane protein SecD [K03072]
* Tsac_1691: protein-export membrane protein SecF [K03074]
* Tsac_0997: preprotein translocase, SecE subunit [K03073]
* Tsac_2479: preprotein translocase, SecG subunit [K03075]
* Tsac_1031: preprotein translocase, SecY subunit [K03076]
* Tsac_1687: preprotein translocase, YajC subunit [K03210]
* Tsac_0549: membrane protein insertase, YidC/Oxa1 family [K03217]
* Tsac_2632: Protein translocase subunit secA [K03070; EC 7.4.2.8]
* Tsac_1760: signal recognition particle-docking protein FtsY [K03110]
* Tsac_1762: signal recognition particle protein [K03106; EC 3.6.5.4]
* Tsac_0862: TRAG family protein [K03205; EC 7.4.2.8]
